Organism: Noviherbaspirillum galbum. Proteins placed by automatic annotation (unreviewed entries).

Sub-pathway: S-adenosylmethioninamine from S-adenosyl-L-methionine
Step 1 of 1: adenosylmethionine decarboxylase (EC 4.1.1.50). Genes: speD (G3574_12340, A0A6B3SM22)
  S-adenosyl-L-methionine + H(+) = S-adenosyl 3-(methylsulfanyl)propylamine + CO2 [RHEA:15981]

Pathway: S-adenosylmethioninamine biosynthesis (amine and polyamine biosynthesis) in Noviherbaspirillum galbum.
